MapMan bin: Protein biosynthesis > organelle machinery > mitochondrial ribosome > large ribosomal subunit proteome > component mtRPL10 or psRPL10
Species: Eragrostis curvula
Database: MapMan bin assignment (PLAZA 5.0)
Identifier: 17.7.1.1.10
Parent bin: Protein biosynthesis > organelle machinery > mitochondrial ribosome > large ribosomal subunit proteome

Genes assigned to this bin (1):
- EJB05_07064
